# Predicted complex CORT-HS3ST1-LCN6-ST8SIA2
Organism: Homo sapiens
Complex Portal accession: CPX-15838

Components:
1. CORT (Cortistatin, UniProt O00230)
2. HS3ST1 (Heparan sulfate glucosamine 3-O-sulfotransferase 1, UniProt O14792)
3. LCN6 (Epididymal-specific lipocalin-6, UniProt P62502)
4. ST8SIA2 (Alpha-2,8-sialyltransferase 8B, UniProt Q92186)

hu.MAP: huMAP3_04350.1
Evidence: machine learning method evidence used in automatic assertion (ECO:0008004)